Lipopolysaccharide biosynthesis in Falsiroseomonas bella

Class: Bacterial outer membrane biogenesis. Proteins placed by automatic annotation (unreviewed entries).

Member: 3-deoxy-8-phosphooctulonate synthase (EC 2.5.1.55). Genes: kdsA (DFH01_27295, A0A317F934)
  D-arabinose 5-phosphate + phosphoenolpyruvate + H2O = 3-deoxy-alpha-D-manno-2-octulosonate-8-phosphate + phosphate [RHEA:14053]
